# Redox homeostasis > ascorbate-based redox regulation > ascorbate metabolism > L-galactose biosynthesis pathway > phosphomannomutase (PMM)

Organism: Davidia involucrata
Source: MapMan bin assignment (PLAZA 5.0)

Genes assigned to this bin (3):
- Dinv32446
- Dinv43781
- Dinv43783

Identifier: 10.5.6.1.2
Parent bin: Redox homeostasis > ascorbate-based redox regulation > ascorbate metabolism > L-galactose biosynthesis pathway
